Putrescine biosynthesis I

Organism: Capsella rubella
Source: Plant Reactome R-CRU-1119447; GO: obsolete putrescine biosynthetic process from arginine (GO:0033388)

Inferred computationally, by protein orthology, from the curated rice pathway; names of forms and residue numbers follow that pathway's proteins.

Part of: Amine and polyamine biosynthesis

Steps:

Step 1: Arginine decarboxylase
Equation: L-Arg -> CO2 + AGM
Takes place in: cytosol
Catalysed by: Homologues of pyridoxal-dependent decarboxylase protein (LOC_OS06G04070.1), arginine decarboxylase activity (EC 4.1.1.19)
Where:
  L-Arg = L-argininium(1+)
  AGM = agmatinium(2+)
  Homologues of pyridoxal-dependent decarboxylase protein (LOC_OS06G04070.1) = any of Carubv10004246m, Carubv10013090m
Leads on, in another pathway, to: Agmatine deiminase (in Putrescine biosynthesis II)

Genes (2): Carubv10004246m, Carubv10013090m